4-aminobutanoate degradation IV

Organism: Elaeis guineensis
Source: OilpalmCyc enzyme list, placed on PMN pathways by enzyme name (computationally predicted pathway/genome database)

Identifier: PWY-6473
Synonyms: GABA metabolism during fruit ripening; 4-aminobutyrate degradation IV; 4-aminobutanoic acid degradation IV
Pathway class: 4-Aminobutanoate Degradation
Evidence in the reference record: computational

Summary (from the reference record of this pathway):
General background: 4-aminobutyrate (syn. γ-aminobutyrate - GABA), a non-protein amino acid represents an important component of the free amino acid pool in plants [PMID 10529826]. It has been demonstrated that GABA is involved in many physiological incidents in plants such as stress protection, contribution to C:N balance, regulation of cytosolic pH, defense against pathogens, and a role of osmoregulation in the cell (for comprehensive review see [PMID 15003233]. In addition a new role has been attributed to GABA, the role of a signaling compound involved in plant glutamate regulation [PMID 14624837] [PMID 15003233]. About the pathway: The degradation of γ:-aminobutyrate (also referred to as GABA shunt) comprises basically three enzymatic steps, a decarboyxlation step from glutamate (compare L-glutamate degradation IV), a transamination step that converts GABA into succinic semialdehyde followed by a dehydrogenase that forms succinate. Succinate than may enter the TCA cycle II (plants and fungi) which is a central component of carbohydrate metabolism. The following enzyme, succinic semialdehyde dehydrogenase (SSADH) can catalyze the turnover of the semialdehyde to succinate either using NAD or NADP as cofactors. So far only the NAD-dependent succinic semialdehyde dehydrogenase has been identified and characterized in <Arabidopsis thaliana [PMID 12740438] [PMID 10517851]. Arabiodpsis mutants deficient in SSADH are characterized by the accumulation of reactive oxygen intermediates (ROI) that causes necrotic lesions and dwarfism. Moreover these plants accumulate γ-hydroxybutyrate a side product which may be the reason for observed aberrant phenotypes indicating a possible relationship between GABA shunt and the occurrence of ROI [PMID 15642352]. About This Pathway 4-aminobutanoate is a neurotransmitter inhibitor and is known to lower the blood pressure in humans [PMID 12627188]. The foods containing 4-aminobutanoate or GABA receives a lot of attention due to their known human health benefits. Wheat germ, wine and chocolate are some of the food products containing 4-aminobutanoate. Several plants synthesize GABA under stress conditions such as anaerobic conditions, low pH, low or high temperatures, darkness, and mechanical manipulation. GABA in plants provides protection against oxidative stress, and is also involved in pollen growth and development. Solanum lycopersicum plants have relatively higher levels of GABA [PMID 17955994], the molecular mechanism underlying GABA accumulation and catabolism is only now being revealed with several enzymes in this pathways being cloned and characterized [PMID 18713763]. It is currently assumed that the main GABA transaminase in plants utilizes pyruvate rather than 2-ketoglutarate. In Arabidopsis thaliana, only the AT3G22200-LER gene, which encodes a pyruvate-dependent transminase (GABA-TP), have been isolated. In an in vitro study, recombinant Arabidopsis GABA-TP used pyruvate and glyoxylate but not 2;-ketoglutarate as an amine acceptor. The GABA contents in flowers of an Arabidopsis GABA-TP-disrupted mutant were 100-fold higher than those measured in wild-type plants [PMID 12859897]. Transaminase activity has also been studied in soybean seeds, rice roots, tobacco leaves, radish mature leaves, tomato leaves and potato tubers, and in all of these cases, pyruvate-dependent activities were 1.2-19 times higher than 2-ketoglutarate-dependent activities [PMID 16658005, 16663565]. The dehydrogenases studied from plants so far appear to prefer NAD [PMID 18713763].

Reactions in order:
1. 4-aminobutanoate + pyruvate => succinate semialdehyde + L-alanine (EC 2.6.1.96; RXN-6902)
   enzyme: gamma aminobutyrate transaminase, encoded by p5.00_sc00010_p0131
2. succinate semialdehyde + H2O + NAD+ => succinate + NADH + 2 H+ (EC 1.2.1.24; SUCCINATE-SEMIALDEHYDE-DEHYDROGENASE-RXN)
   enzyme: succinate semialdehyde dehydrogenase (NAD+), encoded by p5.00_sc00578_p0012, p5.00_sc00042_p0155

Genes (3): p5.00_sc00010_p0131, p5.00_sc00578_p0012, p5.00_sc00042_p0155
